Organism: Spirodela polyrhiza
Source: MapMan bin assignment (MapMan store resource 545)

Genes assigned to this bin (1):
- spipo4g0097900

MapMan bin: External stimuli response > light > UV-B light > photoreceptor (UVR8)
Identifier: 26.1.3.1
Parent bin: External stimuli response > light > UV-B light
